Pathway: Degradation of flavonoids - Rhodomicrobium vannielii
KEGG pathway rva00946
Organism: Rhodomicrobium vannielii (Prokaryotes > Bacteria > Alphaproteobacteria > Rhodomicrobium)
The steps and any description are KEGG's general ones. This genome's genes are matched to them by orthology.
Class: Metabolism > Biosynthesis of other secondary metabolites

Flavonoids are polyphenolic compounds with the C6-C3-C6 skeleton structure. Natural flavonoids, including their O-glycoside and C-glycoside forms, are synthesized as plant secondary metabolites and thus ubiquitously found in foods of plant origin. Because of the potential health benefits of dietary flavonoids, there has been much interest in characterizing the involvement of gut microbiome and identifying key metabolites and their interactions. For example, equol metabolized from soy products is known to have estrogenic activity.

## Reactions
  Daidzin => Daidzein. Daidzin + H2O <=> Daidzein + beta-D-Glucose (R13051, EC 3.2.1.21). Catalysed by beta-glucosidase: Rvan_2702.
  Genistin => Genistein. Genistin + H2O <=> Genistein + beta-D-Glucose (R13052, EC 3.2.1.21). Catalysed by beta-glucosidase: Rvan_2702.
  Isoquercitrin => Quercetin. Isoquercitrin + H2O <=> Quercetin + beta-D-Glucose (R13065, EC 3.2.1.21). Catalysed by beta-glucosidase: Rvan_2702.
  Naringenin 7-O-beta-D-glucoside => Naringenin. Naringenin 7-O-beta-D-glucoside + H2O <=> Naringenin + beta-D-Glucose (R13081, EC 3.2.1.21). Catalysed by beta-glucosidase: Rvan_2702.
